A KEGG organism pathway
Organism: Streptomyces hygroscopicus subsp. jinggangensis TL01 (Prokaryotes > Bacteria > Actinomycetota > Streptomyces)
The steps and any description are KEGG's general ones. This genome's genes are matched to them by orthology.

## Reactions
* cis-4-Hydroxy-D-proline => 1-Pyrroline-4-hydroxy-2-carboxylate. cis-4-Hydroxy-D-proline + Acceptor <=> 1-Pyrroline-4-hydroxy-2-carboxylate + Reduced acceptor (R11428, EC 1.5.99.-). Catalysed by D-hydroxyproline dehydrogenase subunit beta: SHJGH_7505; D-hydroxyproline dehydrogenase subunit alpha: SHJGH_7503.
* 1-Pyrroline-4-hydroxy-2-carboxylate => 2,5-Dioxopentanoate. 1-Pyrroline-4-hydroxy-2-carboxylate + H2O <=> 2,5-Dioxopentanoate + Ammonia (R02280, EC 3.5.4.22). Catalysed by 1-pyrroline-4-hydroxy-2-carboxylate deaminase: SHJGH_7502.
* cis-4-Hydroxy-D-proline => 1-Pyrroline-4-hydroxy-2-carboxylate. cis-4-Hydroxy-D-proline + Oxygen <=> 1-Pyrroline-4-hydroxy-2-carboxylate + Hydrogen peroxide (R04221, EC 1.4.3.3). Catalysed by D-amino-acid oxidase: SHJGH_7395.
* D-Arginine => D-Ornithine. D-Arginine + H2O <=> D-Ornithine + Urea (R02458, EC 3.5.3.10). Catalysed by guanidinobutyrase / D-arginase: SHJGH_4033.
* D-Ornithine => 5-Amino-2-oxopentanoic acid. D-Ornithine + H2O + Oxygen <=> 5-Amino-2-oxopentanoic acid + Ammonia + Hydrogen peroxide (R02457, EC 1.4.3.3). Catalysed by D-amino-acid oxidase: SHJGH_7395.
* D-Arginine => 5-Guanidino-2-oxopentanoate. D-Arginine + H2O + Oxygen <=> 5-Guanidino-2-oxopentanoate + Ammonia + Hydrogen peroxide (R02923, EC 1.4.3.3). Catalysed by D-amino-acid oxidase: SHJGH_7395.
* L-Alanine <=> D-Alanine (R00401, EC 5.1.1.1). Catalysed by alanine racemase: SHJGH_5604.
* D-Alanine => D-Alanyl-D-alanine. ATP + 2 D-Alanine <=> ADP + Orthophosphate + D-Alanyl-D-alanine (R01150, EC 6.3.2.4). Catalysed by D-alanine-D-alanine ligase: SHJGH_5919, SHJGH_6432.
* D-Glutamine => D-Glutamate. D-Glutamine + H2O <=> D-Glutamate + Ammonia (R01579, EC 3.5.1.2). Catalysed by glutaminase: SHJGH_2068; phosphoribosylformylglycinamidine synthase subunit PurQ / glutaminase: SHJGH_4780.
* D-Glutamate => UDP-N-acetylmuramoyl-L-alanyl-D-glutamate. ATP + UDP-N-acetylmuramoyl-L-alanine + D-Glutamate <=> ADP + Orthophosphate + UDP-N-acetylmuramoyl-L-alanyl-D-glutamate (R02783, EC 6.3.2.9). Catalysed by UDP-N-acetylmuramoylalanine--D-glutamate ligase: SHJGH_3331.
* L-Glutamate <=> D-Glutamate (R00260, EC 5.1.1.3). Catalysed by glutamate racemase: SHJGH_2244.
* L-Proline <=> D-Proline (R01255, EC 5.1.1.4). Catalysed by proline racemase: SHJGH_7501.
* D-Proline => 1-Pyrroline-2-carboxylate. D-Proline + Oxygen <=> 1-Pyrroline-2-carboxylate + Hydrogen peroxide (R02894, EC 1.4.3.3). Catalysed by D-amino-acid oxidase: SHJGH_7395.
* LL-2,6-Diaminoheptanedioate <=> meso-2,6-Diaminoheptanedioate (R02735, EC 5.1.1.7). Catalysed by diaminopimelate epimerase: SHJGH_5920, SHJGH_6650.
* meso-2,6-Diaminoheptanedioate => L-Lysine. meso-2,6-Diaminoheptanedioate <=> L-Lysine + CO2 (R00451, EC 4.1.1.20). Catalysed by diaminopimelate decarboxylase: SHJGH_1676, SHJGH_2156, SHJGH_4301, SHJGH_5681, SHJGH_6195.

## Compounds on the reference map, across all species
Pyruvate; L-Glutamate; 2-Oxoglutarate; Oxaloacetate; Glycine; L-Alanine; L-Lysine; L-Aspartate; L-Arginine; L-Glutamine; L-Serine; L-Methionine; L-Ornithine; L-Phenylalanine; Acetaldehyde; L-Cysteine; D-Alanine; Putrescine; L-Histidine; L-Proline; Phenylpyruvate; L-Threonine; D-Glutamate; D-Aspartate; 5-Aminopentanoate; 2,5-Dioxopentanoate; D-Ornithine; N-Acetyl-L-glutamate; LL-2,6-Diaminoheptanedioate; meso-2,6-Diaminoheptanedioate; UDP-N-acetylmuramoyl-L-alanyl-D-glutamate; D-Lysine; D-Serine; D-Proline; D-Arginine; D-Cysteine; D-Glutamine; D-Threonine; D-Methionine; D-Alanyl-D-alanine; 5-Amino-2-oxopentanoic acid; Hydroxyproline; 4-Methylthio-2-oxobutanoic acid; Bacitracin; Cadaverine; D-Lombricine; 5-Oxo-D-proline; D-Phenylalanine; N-Phospho-D-lombricine; 6-Amino-2-oxohexanoate; 2-Amino-4-oxopentanoic acid; cis-4-Hydroxy-D-proline; 1-Pyrroline-2-carboxylate; 5-Guanidino-2-oxopentanoate; 5-D-Glutamyl-D-glutamyl-peptide; (2R,4S)-2,4-Diaminopentanoate; O-D-Alanyl-poly(ribitol phosphate); 1-Pyrroline-4-hydroxy-2-carboxylate; D-Alanyl-alanyl-poly(glycerolphosphate); (2R,5S)-2,5-Diaminohexanoate; N-Acetyl-D-phenylalanine; 2-Amino-5-oxohexanoate; Linatine; 2-Oxo-4-hydroxy-5-aminovalerate; Pyrrole-2-carboxylate; D-Histidine; Staphylopine; (2S)-2-Amino-4-{[(1R)-1-carboxy-2-(1H-imidazol-4-yl)ethyl]amino}butanoate; N-Acetyl-D-glutamate

This pathway is D-Amino acid metabolism - Streptomyces hygroscopicus subsp. jinggangensis TL01.
KEGG pathway sho00470
Class: Metabolism > Metabolism of other amino acids

## Related pathways
* Glycolysis / Gluconeogenesis; Citrate cycle (TCA cycle); Alanine, aspartate and glutamate metabolism; Glycine, serine and threonine metabolism; Cysteine and methionine metabolism; Lysine biosynthesis; Lysine degradation; Arginine and proline metabolism; Histidine metabolism; Phenylalanine metabolism; Peptidoglycan biosynthesis; Pyruvate metabolism
